MapMan bin: Coenzyme metabolism > chlorophyll metabolism > chlorophyll catabolism > PAO-phyllobilin pathway > pheophorbide a oxygenase (PAO)
Species: Acer truncatum
Database: MapMan bin assignment (PLAZA 5.0)
Identifier: 7.13.2.5.3
Parent bin: Coenzyme metabolism > chlorophyll metabolism > chlorophyll catabolism > PAO-phyllobilin pathway

Genes assigned to this bin (1):
- Atru.chr3.3503
